EMBL GEMs Aromatoleum aromaticum EbN1: Vitamins and Cofactor Biosynthesis
Organism: Aromatoleum aromaticum EbN1
6 reactions and 4 genes.
The model file names no subsystems; reactions are grouped by the subsystem or pathway that their identifiers have in BiGG, VMH, KEGG or MetaCyc, so a group may be only a fragment of its pathway.

- CoA + H2O → 2 H+ + Pantetheine 4'-phosphate + Adenosine 3',5'-bisphosphate in the cytosol. Acyl Carrier Protein Synthase (EC 3.6.1.-), encoded by WP_041647381.1.
- 4-Amino-5-hydroxymethyl-2-methylpyrimidine + CTP → 4-Amino-2-methyl-5-phosphomethylpyrimidine + CDP + H+ in the cytosol. Hydroxymethylpyrimidine kinase (CTP), encoded by WP_011236791.1.
- 4-Amino-5-hydroxymethyl-2-methylpyrimidine + UTP → 4-Amino-2-methyl-5-phosphomethylpyrimidine + H+ + UDP in the cytosol. Hydroxymethylpyrimidine kinase (UTP), encoded by WP_011236791.1.
- 4-Amino-5-hydroxymethyl-2-methylpyrimidine + GTP → 4-Amino-2-methyl-5-phosphomethylpyrimidine + GDP + H+ in the cytosol. Hydroxymethylpyrimidine kinase (GTP), encoded by WP_011236791.1.
- 2-C-methyl-D-erythritol 2,4-cyclodiphosphate + H+ + Ferredoxin (reduced form 4:2) → 1-hydroxy-2-methyl-2-(E)-butenyl 4-diphosphate + H2O + Ferredoxin (oxidized form 4:2) in the cytosol. 2C-methyl-D-erythritol 2,4 cyclodiphosphate dehydratase, encoded by WP_011236526.1.
- D-4'-Phosphopantothenate + CTP + L-Cysteine → N-((R)-4-Phosphopantothenoyl)-L-cysteine + CDP + H+ + Phosphate in the cytosol. Phosphopantothenate-cysteine ligase (EC 6.3.2.5), encoded by WP_011236296.1.